Organism: Spirodela polyrhiza
Source: MapMan bin assignment (MapMan store resource 545)

Genes assigned to this bin (1):
- spipo1g0088900

MapMan bin: Amino acid metabolism > shikimate group amino acid biosynthesis > shikimate pathway > 5-enolpyruvyl-shikimate 3-phosphate (EPSP) synthase
Identifier: 4.5.1.5
Parent bin: Amino acid metabolism > shikimate group amino acid biosynthesis > shikimate pathway
